Prion disease - Mus caroli (Ryukyu mouse)
KEGG pathway mcal05020
Organism: Mus caroli (Ryukyu mouse) (Eukaryotes > Animals > Mammals > Rodents)
Genes are placed on KEGG's reference pathway by orthology. The organism may not use every step.
Class: Human Diseases > Neurodegenerative disease

[Interactions and regulation (reference wiring, genes placed by orthology)]
Key: -> activation, -| inhibition, => induced expression, =| repressed expression, --- binding, -+- dissociation, ..> indirect effect, -/- lost interaction, ... state change.
Prnp ... Prnp
Prnp --- Ncam1/Ncam2; Lamc1
Prnp -> Stip1/110301720 [STIP1]; Fyn
Prnp -> Sod1 (indirect effect)
Prnp -| Bax (indirect effect)
Stip1/110301720 [STIP1] -> 3',5'-Cyclic AMP
3',5'-Cyclic AMP -> Prkacb/Prkaca
Prnp --- Hspa5
Calcium cation -> Ppp3ca group (Ppp3ca, Ppp3cb, Ppp3cc, Ppp3r2, Ppp3r1)
Ppp3ca group -> Bad (dephosphorylation)
Prnp -| Hspa5
Prnp -> Ryr1/Ryr2/Ryr3; Itpr1/Itpr2/Itpr3 (indirect effect)
Hspa5 -| Eif2ak3
Eif2ak3 -> Eif2s1
Eif2s1 -> Atf4
Atf4 => Ddit3
110302047 [CASP12] -> Casp3
Prnp -| Cacna1b group (Cacna1b, Cacna1c, Cacna1d, Cacna1f, Cacna1s)
Prnp -| the complex of Psma6 group (Psma6, Psma2, Psma4, Psma8, Psma7, Psma5, Psma1, Psma3, Psmb6, Psmb7, Psmb3, Psmb2, Psmb5, Psmb1, Psmb4, 110291927 [PSMB1]) + Psmc2 group (Psmc2, Psmc1, Psmc4, Psmc6, Psmc3, Psmc5, Psmd2, Psmd1, Psmd3, Psmd9, Psmd12, Psmd11, Psmd6, Psmd7, Psmd13, Psmd4, Psmd14, Psmd8, Adrm1, Sem1, 110296731 [PSMC1], 110310149 [PSMD8])
Apaf1 -> Casp9
Casp9 -> Casp3
Cycs/110303728 [CYC]/110309371 [CYC] -> Casp9
Prnp ... Prnp
Prnp ... Prnp
Prnp -> Notch1 (indirect effect)
Prnp -> Cav1/Cav2/Cav3
Cav1/Cav2/Cav3 -> Fyn
Fyn -> Pik3ca group (Pik3ca, Pik3cd, Pik3cb, Pik3r3, Pik3r2, Pik3r1)
Pik3ca group -> Prkcd
Prkcd -> the complex of Cybb + Cyba + Ncf1 + Ncf2 + Rac1/Rac2 + Ncf4
the complex of Cybb + Cyba + Ncf1 + Ncf2 + Rac1/Rac2 + Ncf4 -> Mapk3/Mapk1
the complex of Cybb + Cyba + Ncf1 + Ncf2 + Rac1/Rac2 + Ncf4 -> Hydrogen peroxide/Superoxide
Mapk3/Mapk1 -> Creb1 group (Creb1, Atf2, Atf4, Creb3l1, Creb3l4, Creb3, Creb3l2, Creb3l3, Creb5, Atf6b)
Creb1 group => Egr1
Egr1 => Ccl5
Prnp -> Gsk3b; Csnk2a1/Csnk2a2/Csnk2b
Csnk2a1/Csnk2a2/Csnk2b -| Kif5b group (Kif5b, Kif5a, Kif5c, Klc2, Klc3, Klc1, Klc4) (phosphorylation)
Gsk3b -| Kif5b group (phosphorylation)

[Genes]
Sdha (110307604): succinate dehydrogenase [ubiquinone] flavoprotein subunit, mitochondrial [K00234; EC 1.3.5.1]
Sdhb (110293052): succinate dehydrogenase [ubiquinone] iron-sulfur subunit, mitochondrial isoform X1 [K00235; EC 1.3.5.1]
Sdhc (110293546): succinate dehydrogenase cytochrome b560 subunit, mitochondrial [K00236]
Sdhd (110302243): succinate dehydrogenase [ubiquinone] cytochrome b small subunit, mitochondrial [K00237]
Uqcrfs1 (110307963): ubiquinol-cytochrome c reductase iron-sulfur subunit [K00411; EC 7.1.1.8]
CYTB (20832254): ubiquinol-cytochrome c reductase cytochrome b subunit [K00412]
Cyc1 (110310287): ubiquinol-cytochrome c reductase cytochrome c1 subunit [K00413]
Uqcrc1 (110301545): cytochrome b-c1 complex subunit 1, mitochondrial [K00414]
Uqcrc2 (110298142): cytochrome b-c1 complex subunit 2, mitochondrial [K00415]
Uqcrh (110292166): ubiquinol-cytochrome c reductase subunit 6 [K00416]
Uqcrb (110307592): ubiquinol-cytochrome c reductase subunit 7 [K00417]
Uqcrq (110305329): ubiquinol-cytochrome c reductase subunit 8 [K00418]
Uqcr10 (110305535): ubiquinol-cytochrome c reductase subunit 9 [K00419]
Uqcr11 (110303676): ubiquinol-cytochrome c reductase subunit 10 [K00420]
Pik3ca (110290798): phosphatidylinositol 4,5-bisphosphate 3-kinase catalytic subunit alpha isoform [K00922; EC 2.7.1.153]
Pik3cd (110292183): phosphatidylinositol 4,5-bisphosphate 3-kinase catalytic subunit delta isoform isoform X1 [K00922; EC 2.7.1.153]
Pik3cb (110301355): phosphatidylinositol 4,5-bisphosphate 3-kinase catalytic subunit beta isoform [K00922; EC 2.7.1.153]
Apaf1 (110302801): apoptotic protease-activating factor 1 isoform X1 [K02084]
ATP8 (20832246): F-type H+-transporting ATPase subunit 8 [K02125]
ATP6 (20832247): F-type H+-transporting ATPase subunit a [K02126]
Atp5pb (110290664): F-type H+-transporting ATPase subunit b [K02127]
Atp5mc3 (110285393): F-type H+-transporting ATPase subunit c [K02128]
110286904: F-type H+-transporting ATPase subunit c [K02128]
Atp5mc1 (110305296): F-type H+-transporting ATPase subunit c [K02128]
Atp5mc2 (110310436): F-type H+-transporting ATPase subunit c [K02128]
Atp5pf (110311267): F-type H+-transporting ATPase subunit 6 [K02131]
Atp5f1a (110285067): F-type H+-transporting ATPase subunit alpha [K02132]
Atp5f1b (110302852): F-type H+-transporting ATPase subunit beta [K02133; EC 7.1.2.2]
Atp5f1d (110303208): F-type H+-transporting ATPase subunit delta [K02134]
Atp5f1e (110289575): F-type H+-transporting ATPase subunit epsilon [K02135]
110284456: F-type H+-transporting ATPase subunit gamma [K02136]
Atp5po (110311612): F-type H+-transporting ATPase subunit O [K02137]
Atp5pd (110304994): F-type H+-transporting ATPase subunit d [K02138]
Bad (110285481): bcl2-associated agonist of cell death isoform X1 [K02158]
Bax (110297919): apoptosis regulator BAX isoform X1 [K02159]
Casp3 (110299851): caspase-3 [K02187; EC 3.4.22.56]
COX1 (20832244): cytochrome c oxidase subunit 1 [K02256; EC 7.1.1.9]
COX2 (20832245): cytochrome c oxidase subunit 2 [K02261]
COX3 (20832248): cytochrome c oxidase subunit 3 [K02262]
Cox4i2 (110290300): cytochrome c oxidase subunit 4 isoform 2, mitochondrial [K02263]
Cox4i1 (110299870): cytochrome c oxidase subunit 4 isoform 1, mitochondrial [K02263]
Cox5a (110301284): cytochrome c oxidase subunit 5a [K02264]
Cox5b (110299123): cytochrome c oxidase subunit 5b [K02265]
Cox6a1 (110294674): cytochrome c oxidase subunit 6A1, mitochondrial [K02266]
Cox7c (110308172): cytochrome c oxidase subunit 7c [K02272]
Cox8a (110285636): cytochrome c oxidase subunit 8A, mitochondrial [K02273]
110299481: cytochrome c oxidase subunit 8B, mitochondrial [K02273]
Notch1 (110308685): neurogenic locus notch homolog protein 1 [K02599]
Pik3r3 (110292624): phosphatidylinositol 3-kinase regulatory subunit gamma [K02649]
Pik3r2 (110299855): phosphatidylinositol 3-kinase regulatory subunit beta isoform X1 [K02649]
Pik3r1 (110308009): phosphatidylinositol 3-kinase regulatory subunit alpha isoform X1 [K02649]
Psma1 (110297192): proteasome subunit alpha type-1 [K02725; EC 3.4.25.1]
Psma2 (110307953): proteasome subunit alpha type-2 [K02726; EC 3.4.25.1]
Psma3 (110306779): proteasome subunit alpha type-3 isoform X1 [K02727; EC 3.4.25.1]
Psma4 (110301846): proteasome subunit alpha type-4 [K02728; EC 3.4.25.1]
Psma5 (110290942): proteasome subunit alpha type-5 [K02729; EC 3.4.25.1]
Psma6 (110306688): proteasome subunit alpha type-6 isoform X1 [K02730; EC 3.4.25.1]
Psma8 (110284798): proteasome subunit alpha-type 8 [K02731; EC 3.4.25.1]
Psma7 (110311538): proteasome subunit alpha type-7 [K02731; EC 3.4.25.1]
110291927: proteasome subunit beta type-1-like [K02732; EC 3.4.25.1]
Psmb1 (110312695): proteasome subunit beta type-1 isoform X2 [K02732; EC 3.4.25.1]
Psmb2 (110292885): proteasome subunit beta type-2 [K02734; EC 3.4.25.1]
Psmb3 (110305322): proteasome subunit beta type-3 [K02735; EC 3.4.25.1]
Psmb4 (110290911): proteasome subunit beta type-4 [K02736; EC 3.4.25.1]
Psmb5 (110309265): proteasome subunit beta type-5 [K02737; EC 3.4.25.1]
Psmb6 (110304953): proteasome subunit beta type-6 [K02738; EC 3.4.25.1]
Psmb7 (110290539): proteasome subunit beta type-7 [K02739; EC 3.4.25.1]
Psmd2 (110311838): 26S proteasome non-ATPase regulatory subunit 2 [K03028]
Psmd4 (110291312): 26S proteasome non-ATPase regulatory subunit 4 isoform X1 [K03029]
Psmd14 (110312429): 26S proteasome non-ATPase regulatory subunit 14 [K03030]
Psmd8 (110297439): 26S proteasome non-ATPase regulatory subunit 8 [K03031]
110310149: 26S proteasome regulatory subunit N12 [K03031]
Psmd1 (110297417): 26S proteasome non-ATPase regulatory subunit 1 [K03032]
Psmd3 (110305585): 26S proteasome non-ATPase regulatory subunit 3 [K03033]
Psmd12 (110305471): 26S proteasome non-ATPase regulatory subunit 12 [K03035]
Psmd11 (110305244): 26S proteasome non-ATPase regulatory subunit 11 [K03036]
Psmd6 (110309090): 26S proteasome non-ATPase regulatory subunit 6 [K03037]
Psmd7 (110299914): 26S proteasome non-ATPase regulatory subunit 7 [K03038]
Psmd13 (110297527): 26S proteasome non-ATPase regulatory subunit 13 [K03039]
Psmc2 (110294061): 26S proteasome regulatory subunit 7 [K03061]
110296731: 26S proteasome regulatory subunit T2 [K03062]
Psmc1 (110306580): 26S proteasome regulatory subunit 4 [K03062]
Psmc4 (110297562): 26S proteasome regulatory subunit 6B [K03063]
Psmc6 (110309409): 26S proteasome regulatory subunit 10B [K03064]
Psmc3 (110309043): 26S proteasome regulatory subunit 6A [K03065]
Psmc5 (110305768): 26S proteasome regulatory subunit 8 [K03066]
Gsk3b (110311365): glycogen synthase kinase-3 beta isoform X2 [K03083; EC 2.7.11.26]
Csnk2a1 (110290051): casein kinase II subunit alpha [K03097; EC 2.7.11.1]
Csnk2a2 (110299969): casein kinase II subunit alpha' [K03097; EC 2.7.11.1]
Csnk2b (110284378): casein kinase II subunit beta isoform X1 [K03115]
Tnf (110284110): tumor necrosis factor [K03156]
Eif2s1 (110306909): translation initiation factor 2 subunit 1 [K03237]
110301384: heat shock cognate 71 kDa protein [K03283]
110312581: heat shock 70 kDa protein 1A-like [K03283]
Hspa1l (110312589): heat shock 70 kDa protein 1-like [K03283]
110312667: heat shock 70 kDa protein 1A [K03283]
ND1 (20832255): NADH-ubiquinone oxidoreductase chain 1 [K03878; EC 7.1.1.2]
ND2 (20832243): NADH-ubiquinone oxidoreductase chain 2 [K03879; EC 7.1.1.2]
ND3 (20832249): NADH-ubiquinone oxidoreductase chain 3 [K03880; EC 7.1.1.2]
ND4 (20832251): NADH-ubiquinone oxidoreductase chain 4 [K03881; EC 7.1.1.2]
ND4L (20832250): NADH-ubiquinone oxidoreductase chain 4L [K03882; EC 7.1.1.2]
ND5 (20832252): NADH-ubiquinone oxidoreductase chain 5 [K03883; EC 7.1.1.2]
ND6 (20832253): NADH-ubiquinone oxidoreductase chain 6 [K03884; EC 7.1.1.2]
Ndufs1 (110303675): NADH dehydrogenase (ubiquinone) Fe-S protein 1 [K03934; EC 7.1.1.2]
Ndufs2 (110305317): NADH dehydrogenase (ubiquinone) Fe-S protein 2 [K03935; EC 7.1.1.2]
Ndufs3 (110285968): NADH dehydrogenase (ubiquinone) Fe-S protein 3 [K03936; EC 7.1.1.2]
Ndufs4 (110308027): NADH dehydrogenase (ubiquinone) Fe-S protein 4 [K03937]
Ndufs5 (110293110): NADH dehydrogenase (ubiquinone) Fe-S protein 5 [K03938]
Ndufs6 (110308271): NADH dehydrogenase (ubiquinone) Fe-S protein 6 [K03939]
Ndufs7 (110303508): NADH dehydrogenase (ubiquinone) Fe-S protein 7 [K03940; EC 7.1.1.2]
Ndufs8 (110285582): NADH dehydrogenase (ubiquinone) Fe-S protein 8 [K03941; EC 7.1.1.2]
Ndufv1 (110285596): NADH dehydrogenase (ubiquinone) flavoprotein 1 [K03942; EC 7.1.1.2]
Ndufv2 (110312153): NADH dehydrogenase (ubiquinone) flavoprotein 2 [K03943; EC 7.1.1.2]
Ndufv3 (110283628): NADH dehydrogenase (ubiquinone) flavoprotein 3 [K03944]
Ndufa1 (110288945): NADH dehydrogenase (ubiquinone) 1 alpha subcomplex subunit 1 [K03945]
Ndufa2 (110284658): NADH dehydrogenase (ubiquinone) 1 alpha subcomplex subunit 2 [K03946]
Ndufa3 (110298828): NADH dehydrogenase (ubiquinone) 1 alpha subcomplex subunit 3 [K03947]
Coxfa4 (110296721): NADH dehydrogenase (ubiquinone) 1 alpha subcomplex subunit 4 [K03948]
Coxfa4l2 (110302966): NADH dehydrogenase (ubiquinone) 1 alpha subcomplex subunit 4 [K03948]
Ndufa5 (110296250): NADH dehydrogenase (ubiquinone) 1 alpha subcomplex subunit 5 [K03949]
Ndufa6 (110310644): NADH dehydrogenase (ubiquinone) 1 alpha subcomplex subunit 6 [K03950]
Ndufa7 (110312740): NADH dehydrogenase (ubiquinone) 1 alpha subcomplex subunit 7 [K03951]
Ndufa8 (110286427): NADH dehydrogenase (ubiquinone) 1 alpha subcomplex subunit 8 [K03952]
Ndufa9 (110296276): NADH dehydrogenase (ubiquinone) 1 alpha subcomplex subunit 9 [K03953]
Ndufa10 (110301418): NADH dehydrogenase (ubiquinone) 1 alpha subcomplex subunit 10 [K03954]
Ndufab1 (110298375): NADH dehydrogenase (ubiquinone) 1 alpha/beta subcomplex 1, acyl-carrier protein [K03955]
Ndufa11 (110284007): NADH dehydrogenase (ubiquinone) 1 alpha subcomplex subunit 11 [K03956]
Ndufb1 (110306743): NADH dehydrogenase (ubiquinone) 1 beta subcomplex subunit 1 [K03957]
Ndufb2 (110296765): NADH dehydrogenase (ubiquinone) 1 beta subcomplex subunit 2 [K03958]
Ndufb3 (110299349): NADH dehydrogenase (ubiquinone) 1 beta subcomplex subunit 3 [K03959]
Ndufb4 (110311697): NADH dehydrogenase (ubiquinone) 1 beta subcomplex subunit 4 [K03960]
Ndufb5 (110291308): NADH dehydrogenase (ubiquinone) 1 beta subcomplex subunit 5 [K03961]
Ndufb6 (110293262): NADH dehydrogenase (ubiquinone) 1 beta subcomplex subunit 6 [K03962]
Ndufb7 (110300428): NADH dehydrogenase (ubiquinone) 1 beta subcomplex subunit 7 [K03963]
Ndufb8 (110286052): NADH dehydrogenase (ubiquinone) 1 beta subcomplex subunit 8 [K03964]
Ndufb9 (110310628): NADH dehydrogenase (ubiquinone) 1 beta subcomplex subunit 9 [K03965]
Ndufb10 (110283896): NADH dehydrogenase (ubiquinone) 1 beta subcomplex subunit 10 [K03966]
Ndufc1 (110291621): NADH dehydrogenase (ubiquinone) 1 subunit C1 [K03967]
Ndufc2 (110298646): NADH dehydrogenase (ubiquinone) 1 subunit C2 [K03968]
C1qa (110293043): complement C1q subcomponent subunit A [K03986]
C1qb (110292976): complement C1q subcomponent subunit B [K03987]
C1qc (110293122): complement C1q subcomponent subunit C [K03988]
C5 (110285518): complement C5 [K03994]
C6 (110310600): complement component C6 [K03995]
C7 (110310957): complement component C7 [K03996]
C8a (110292511): complement component C8 alpha chain isoform X1 [K03997]
C8b (110292205): complement component C8 beta chain isoform X2 [K03998]
C8g (110284736): complement component C8 gamma chain [K03999]
C9 (110310523): complement component C9 [K04000]
Prkacb (110290795): cAMP-dependent protein kinase catalytic subunit beta isoform X2 [K04345; EC 2.7.11.11]
Prkaca (110300173): cAMP-dependent protein kinase catalytic subunit alpha isoform X1 [K04345; EC 2.7.11.11]
Ppp3ca (110290686): serine/threonine-protein phosphatase 2B catalytic subunit alpha isoform isoform X2 [K04348; EC 3.1.3.16]
Ppp3cb (110309045): serine/threonine-protein phosphatase 2B catalytic subunit beta isoform isoform X1 [K04348; EC 3.1.3.16]
Ppp3cc (110309273): serine/threonine-protein phosphatase 2B catalytic subunit gamma isoform isoform X1 [K04348; EC 3.1.3.16]
Mapk3 (110297836): mitogen-activated protein kinase 3 [K04371; EC 2.7.11.24]
Mapk1 (110311382): mitogen-activated protein kinase 1 [K04371; EC 2.7.11.24]
Atf4 (110310868): cyclic AMP-dependent transcription factor ATF-4 [K04374]
Il1a (110290044): interleukin-1 alpha [K04383]
Rac1 (110293965): ras-related C3 botulinum toxin substrate 1 [K04392]
Casp9 (110293440): caspase-9 [K04399; EC 3.4.22.62]
Mapk10 (110294148): mitogen-activated protein kinase 10 isoform X1 [K04440; EC 2.7.11.24]
Mapk9 (110304169): mitogen-activated protein kinase 9 isoform X1 [K04440; EC 2.7.11.24]
Mapk8 (110308920): mitogen-activated protein kinase 8 isoform X1 [K04440; EC 2.7.11.24]
Mapk12 (110310902): mitogen-activated protein kinase 12 [K04441; EC 2.7.11.24]
Mapk11 (110310903): mitogen-activated protein kinase 11 isoform X2 [K04441; EC 2.7.11.24]
Mapk14 (110312437): mitogen-activated protein kinase 14 isoform X1 [K04441; EC 2.7.11.24]
Mapk13 (110312562): mitogen-activated protein kinase 13 [K04441; EC 2.7.11.24]
Atf2 (110286367): cyclic AMP-dependent transcription factor ATF-2 isoform X1 [K04450]
Ddit3 (110302857): DNA damage-inducible transcript 3 protein [K04452]
Il1b (110290100): interleukin-1 beta [K04519]
Sod1 (110311957): superoxide dismutase, Cu-Zn family [K04565; EC 1.15.1.1]
110302047: caspase-12 isoform X2 [K04741; EC 3.4.22.-]
Cacna1b (110289304): voltage-dependent N-type calcium channel subunit alpha-1B isoform X5 [K04849]
Cacna1c (110295755): voltage-dependent calcium channel L type alpha-1C [K04850]
Cacna1d (110309492): voltage-dependent L-type calcium channel subunit alpha-1D isoform X1 [K04851]
Cacna1f (110286673): voltage-dependent L-type calcium channel subunit alpha-1F [K04853]
Cacna1s (110296075): voltage-dependent L-type calcium channel subunit alpha-1S [K04857]
Itpr1 (110296867): inositol 1,4,5-trisphosphate receptor type 1 isoform X1 [K04958]
Itpr2 (110295833): inositol 1,4,5-trisphosphate receptor type 2 [K04959]
Itpr3 (110312193): inositol 1,4,5-trisphosphate receptor type 3 [K04960]
Ryr1 (110299024): ryanodine receptor 1 [K04961]
Ryr2 (110308440): ryanodine receptor 2 isoform X1 [K04962]
Ryr3 (110290413): ryanodine receptor 3 isoform X2 [K04963]
Grin1 (110285719): glutamate receptor ionotropic, NMDA 1 isoform X1 [K05208]
Grin2a (110311574): glutamate receptor ionotropic, NMDA 2A [K05209]
Grin2b (110296148): glutamate receptor ionotropic, NMDA 2B [K05210]
Grin2c (110305122): glutamate receptor ionotropic, NMDA 2C [K05211]
Grin2d (110298186): glutamate receptor ionotropic, NMDA 2D [K05212]
Grin3a (110293036): glutamate receptor ionotropic, NMDA 3A isoform X1 [K05213]
Grin3b (110303636): glutamate receptor ionotropic, NMDA 3B [K05214]
Il6 (110295330): interleukin-6 [K05405]
Prnp (110312291): major prion protein [K05634]
Lamc1 (110311961): laminin subunit gamma-1 [K05635]
Fyn (110302997): tyrosine-protein kinase Fyn isoform X1 [K05703; EC 2.7.10.2]
110294695: LOW QUALITY PROTEIN: voltage-dependent anion-selective channel protein 1-like [K05862]
Vdac1 (110304481): voltage-dependent anion-selective channel protein 1 [K05862]
Slc25a5 (110286753): ADP/ATP translocase 2 [K05863]
Slc25a31 (110291352): ADP/ATP translocase 4 [K05863]
Slc25a4 (110300115): ADP/ATP translocase 1 [K05863]
Creb1 (110285614): cyclic AMP-responsive element-binding protein 1 isoform X2 [K05870]
Prkcd (110309154): protein kinase C delta type isoform X1 [K06068; EC 2.7.11.13]
Ppp3r2 (110293037): calcineurin subunit B type 2 [K06268]
Ppp3r1 (110304839): calcineurin subunit B type 1 [K06268]
Cav1 (110296656): caveolin-1 [K06278]
Ncam1 (110302616): neural cell adhesion molecule 1 isoform X11 [K06491]
Ncam2 (110311551): neural cell adhesion molecule 2 isoform X1 [K06491]
Adrm1 (110311506): proteasomal ubiquitin receptor ADRM1 [K06691]
Psmd9 (110294575): 26S proteasome non-ATPase regulatory subunit 9 [K06693]
110288534: tubulin alpha-1 chain-like [K07374]
110291381: tubulin alpha-1B chain [K07374]
Tuba8 (110295773): tubulin alpha-8 chain [K07374]
110296015: tubulin alpha-3 chain [K07374]
110297783: tubulin alpha-1C chain-like [K07374]
Tuba4a (110304519): tubulin alpha-4A chain isoform X1 [K07374]
Tubal3 (110308300): tubulin alpha chain-like 3 [K07374]
110310101: tubulin alpha-1C chain-like [K07374]
Tubb4a (110284210): tubulin beta-4A chain [K07375]
Tubb6 (110284425): tubulin beta-6 chain [K07375]
Tubb1 (110289733): tubulin beta-1 chain [K07375]
Tubb4b (110290285): tubulin beta-4B chain [K07375]
Tubb3 (110299689): tubulin beta-3 chain [K07375]
110307609: tubulin beta-2B chain isoform X1 [K07375]
Tubb (110312171): tubulin beta chain [K07375]
Rac2 (110310226): ras-related C3 botulinum toxin substrate 2 [K07860]
Cyba (110300473): cytochrome b-245 light chain [K08009]
Ncf2 (110296918): neutrophil cytosol factor 2 [K08010]
Ncf1 (110294592): neutrophil cytosol factor 1 [K08011]
Ncf4 (110310795): neutrophil cytosol factor 4 [K08012]
Cycs (110296815): cytochrome c [K08738]
110303728: cytochrome c [K08738]
110309371: cytochrome c [K08738]
Eif2ak3 (110296130): eukaryotic translation initiation factor 2-alpha kinase 3 isoform X1 [K08860; EC 2.7.11.1]
Creb5 (110296203): cyclic AMP-responsive element-binding protein 5 isoform X1 [K09047]
Creb3l1 (110289497): cyclic AMP-responsive element-binding protein 3-like protein 1 isoform X2 [K09048]
Creb3l4 (110291408): cyclic AMP-responsive element-binding protein 3-like protein 4 [K09048]
Creb3 (110292754): cyclic AMP-responsive element-binding protein 3 [K09048]
Creb3l2 (110296066): cyclic AMP-responsive element-binding protein 3-like protein 2 isoform X1 [K09048]
Creb3l3 (110303337): cyclic AMP-responsive element-binding protein 3-like protein 3 [K09048]
Atf6b (110312537): cyclic AMP-dependent transcription factor ATF-6 beta [K09049]
Egr1 (110284697): early growth response protein 1 [K09203]
Hspa5 (110308976): endoplasmic reticulum chaperone BiP [K09490; EC 5.6.1.10]
Stip1 (110286026): stress-induced-phosphoprotein 1 [K09553]
110301720: stress-induced-phosphoprotein 1 [K09553]
Ppif (110309240): peptidyl-prolyl cis-trans isomerase F, mitochondrial [K09565; EC 5.2.1.8]
Kif5b (110284486): kinesin-1 heavy chain isoform X1 [K10396; EC 5.6.1.3]
Kif5a (110302771): kinesin heavy chain [K10396; EC 5.6.1.3]
Kif5c (110311369): kinesin heavy chain [K10396; EC 5.6.1.3]
Klc2 (110285585): kinesin light chain 2 [K10407]
Klc3 (110297583): kinesin light chain 3 isoform X1 [K10407]
Klc1 (110307396): kinesin light chain 1 isoform X1 [K10407]
Klc4 (110312518): kinesin light chain 4 isoform X1 [K10407]
Sem1 (110296711): 26S proteasome complex subunit SEM1 [K10881]
Ndufb11 (110287475): NADH dehydrogenase (ubiquinone) 1 beta subcomplex subunit 11 [K11351]
Ndufa12 (110303419): NADH dehydrogenase (ubiquinone) 1 alpha subcomplex subunit 12 [K11352]
Ndufa13 (110300347): NADH dehydrogenase (ubiquinone) 1 alpha subcomplex subunit 13 [K11353]
Ccl5 (110305824): C-C motif chemokine 5 [K12499]
Cav2 (110296653): caveolin-2 [K12958]
Cav3 (110296907): caveolin-3 [K12959]
Vdac2 (110309560): voltage-dependent anion-selective channel protein 2 [K15040]
Vdac3 (110300156): voltage-dependent anion-selective channel protein 3 [K15041]
Mcu (110302688): calcium uniporter protein, mitochondrial [K20858]
Cybb (110286646): cytochrome b-245 heavy chain [K21421; EC 1.-.-.-]
